EMBL GEMs Streptomyces wuyuanensis CGMCC 4 7042: Glutamate metabolism
Organism: Streptomyces wuyuanensis CGMCC 4 7042
6 reactions and 12 genes.
The model file names no subsystems; reactions are grouped by the subsystem or pathway that their identifiers have in BiGG, VMH, KEGG or MetaCyc, so a group may be only a fragment of its pathway.

1. Glutamine synthetase, EC 6.3.1.2
   ATP + L-Glutamate + Ammonium -> ADP + L-Glutamine + H+ + Phosphate  (cytosol)
   Genes: glnII [WP_093660201_1] or (BLT82_RS21010 [WP_093657106_1] and BLT82_RS23940 [WP_093658240_1] and glnA [WP_093660179_1] and BLT82_RS29320 [WP_093660255_1])

2. Glutaminase, EC 6.3.5.5
   L-Glutamine + H2O -> L-Glutamate + Ammonium  (cytosol)
   Genes: BLT82_RS33070 [WP_093661621_1]

3. Glutamate Decarboxylase, EC 4.1.1.15
   L-Glutamate + H+ -> 4-Aminobutanoate + CO2  (cytosol)
   Genes: BLT82_RS31175 [WP_093660917_1]

4. Glutamate dehydrogenase  NAD, EC 1.4.1.4
   L-Glutamate + H2O + Nicotinamide adenine dinucleotide -> 2-Oxoglutarate + H+ + Nicotinamide adenine dinucleotide - reduced + Ammonium  (cytosol)
   Genes: BLT82_RS22760 [WP_093657798_1] or BLT82_RS29550 [WP_093660359_1]

5. Glutamate dehydrogenase (NADP), EC 1.4.1.4
   L-Glutamate + H2O + Nicotinamide adenine dinucleotide phosphate <-> 2-Oxoglutarate + H+ + Nicotinamide adenine dinucleotide phosphate - reduced + Ammonium  (cytosol)
   Genes: BLT82_RS22760 [WP_093657798_1] or gdhA [WP_093659494_1]

6. Glutamate synthase (NADPH), EC 1.4.1.13
   2-Oxoglutarate + L-Glutamine + H+ + Nicotinamide adenine dinucleotide phosphate - reduced -> 2 L-Glutamate + Nicotinamide adenine dinucleotide phosphate  (cytosol)
   Genes: BLT82_RS08350 [WP_093653219_1] and gltB [WP_093653220_1]

Genes: glnII, BLT82_RS21010, BLT82_RS23940, glnA, BLT82_RS29320, BLT82_RS31175, BLT82_RS22760, BLT82_RS29550, gdhA, BLT82_RS33070, BLT82_RS08350, gltB